Pathway: N-Glycan biosynthesis - Macrotis lagotis (bilby)
KEGG pathway mlao00510
Organism: Macrotis lagotis (bilby) (Eukaryotes > Animals > Mammals > other Metatheria)
Genes are placed on KEGG's reference pathway by orthology. The organism may not use every step.
Only part of this genome's gene assignments is listed here.
Class: Metabolism > Glycan biosynthesis and metabolism

[N-glycan biosynthesis, complex type (module M00075, complete in this genome)]
1. (GlcNAc)3 (Man)5 (Asn)1 => (GlcNAc)3 (Man)3 (Asn)1. G00013 + 2 H2O <=> G00014 + 2 alpha-D-Mannose (R05984, EC 3.2.1.114). Catalysed by alpha-mannosidase II: MAN2A1 (141497305), 141500445, MAN2A2 (141521459).
2. (GlcNAc)3 (Man)3 (Asn)1 => (GlcNAc)4 (Man)3 (Asn)1. UDP-N-acetyl-D-glucosamine + G00014 <=> UDP + G00015 (R05985, EC 2.4.1.143). Catalysed by alpha-1,6-mannosyl-glycoprotein beta-1,2-N-acetylglucosaminyltransferase: MGAT2 (141522520).
3. (GlcNAc)4 (Man)3 (Asn)1 => (GlcNAc)5 (Man)3 (Asn)1. UDP-N-acetyl-D-glucosamine + G00015 <=> UDP + G00019 (R05986, EC 2.4.1.144). Catalysed by beta-1,4-mannosyl-glycoprotein beta-1,4-N-acetylglucosaminyltransferase: MGAT3 (141515426).
4. From the product of step 2: (GlcNAc)4 (Man)3 (Asn)1 => (GlcNAc)5 (Man)3 (Asn)1. UDP-N-acetyl-D-glucosamine + G00015 <=> UDP + G00020 (R05987, EC 2.4.1.145). Catalysed by alpha-1,3-mannosylglycoprotein beta-1,4-N-acetylglucosaminyltransferase A/B: MGAT4B (141505901), MGAT4A (141506726).
5. (GlcNAc)5 (Man)3 (Asn)1 => (GlcNAc)6 (Man)3 (Asn)1. UDP-N-acetyl-D-glucosamine + G00020 <=> UDP + G00021 (R05991, EC 2.4.1.155). Catalysed by alpha-1,3(6)-mannosylglycoprotein beta-1,6-N-acetyl-glucosaminyltransferase: MGAT5 (141507417); mannosyl alpha-1,6-glycoprotein beta-1,6-N-acetyl-glucosaminyltransferase, isozyme B: MGAT5B (141512102).
6. (GlcNAc)6 (Man)3 (Asn)1 => (GlcNAc)7 (Man)3 (Asn)1. Reaction R05992.
7. From the product of step 2: (GlcNAc)4 (Man)3 (Asn)1 => Core fucose. GDP-L-fucose + G00015 <=> GDP + Core fucose (R05988, EC 2.4.1.68). Catalysed by glycoprotein 6-alpha-L-fucosyltransferase: FUT8 (141522574).
8. Core fucose => (Gal)2 (GlcNAc)4 (LFuc)1 (Man)3 (Asn)1. 2 UDP-D-galactose + Core fucose <=> 2 UDP + G00017 (R05989, EC 2.4.1.38). Catalysed by beta-1,4-galactosyltransferase 1: B4GALT1 (141498995); beta-1,4-galactosyltransferase 2: B4GALT2 (141512570); beta-1,4-galactosyltransferase 3: B4GALT3 (141488230), 141509746.
9. (Gal)2 (GlcNAc)4 (LFuc)1 (Man)3 (Asn)1 => DS 3. 2 CMP-N-acetylneuraminate + G00017 <=> 2 CMP + DS 3 (R05990, EC 2.4.3.1). Catalysed by beta-galactoside alpha-2,6-sialyltransferase (sialyltransferase 1): ST6GAL1 (141488989).

[N-glycan precursor trimming (module M00073, complete in this genome)]
1. (Glc)3 (GlcNAc)2 (Man)9 (Asn)1 => (Glc)2 (GlcNAc)2 (Man)9 (Asn)1. H2O + G00009 <=> beta-D-Glucose + G00171 (R05979, EC 3.2.1.106). Catalysed by mannosyl-oligosaccharide glucosidase: MOGS (141518206).
2. (Glc)2 (GlcNAc)2 (Man)9 (Asn)1 => (Glc)1 (GlcNAc)2 (Man)9 (Asn)1. H2O + G00171 <=> D-Glucose + G00010 (R05980, EC 3.2.1.207). Catalysed by mannosyl-oligosaccharide alpha-1,3-glucosidase: GANAB (141518899).
3. (Glc)1 (GlcNAc)2 (Man)9 (Asn)1 => (GlcNAc)2 (Man)9 (Asn)1. H2O + G00010 <=> D-Glucose + G00011 (R05981, EC 3.2.1.207). Catalysed by mannosyl-oligosaccharide alpha-1,3-glucosidase: GANAB.
4. (GlcNAc)2 (Man)9 (Asn)1 => (GlcNAc)2 (Man)8 (Asn)1. H2O + G00011 <=> D-Mannose + G10694 (R06722, EC 3.2.1.209). Catalysed by endoplasmic reticulum Man9GlcNAc2 1,2-alpha-mannosidase: MAN1B1 (141505096).
5. (GlcNAc)2 (Man)8 (Asn)1 => (GlcNAc)2 (Man)5 (Asn)1. G10694 + 3 H2O <=> G00012 + 3 D-Mannose (R12479, EC 3.2.1.113). Catalysed by mannosyl-oligosaccharide alpha-1,2-mannosidase: MAN1A1 (141487874), MAN1A2 (141488464), MAN1C1 (141508956).

[N-glycan precursor biosynthesis (module M00055, partly present)]
1. Dolichyl phosphate => N-Acetyl-D-glucosaminyldiphosphodolichol. Reaction R05969.
2. N-Acetyl-D-glucosaminyldiphosphodolichol => N,N'-Chitobiosyldiphosphodolichol. Reaction R05970.
3. N,N'-Chitobiosyldiphosphodolichol => (GlcNAc)2 (Man)1 (PP-Dol)1. GDP-D-mannose + N,N'-Chitobiosyldiphosphodolichol <=> GDP + G00003 (R05972, EC 2.4.1.142). Catalysed by beta-1,4-mannosyltransferase: ALG1 (141495219).
4. (GlcNAc)2 (Man)1 (PP-Dol)1 => (GlcNAc)2 (Man)2 (PP-Dol)1. GDP-D-mannose + G00003 <=> GDP + G00004 (R05973, EC 2.4.1.132). Catalysed by alpha-1,3/alpha-1,6-mannosyltransferase: ALG2 (141495427).
5. (GlcNAc)2 (Man)2 (PP-Dol)1 => (GlcNAc)2 (Man)3 (PP-Dol)1. GDP-D-mannose + G00004 <=> GDP + G00005 (R06238, EC 2.4.1.257). Catalysed by alpha-1,3/alpha-1,6-mannosyltransferase: ALG2.
6. (GlcNAc)2 (Man)3 (PP-Dol)1 => (GlcNAc)2 (Man)4 (PP-Dol)1. G00005 + GDP-D-mannose <=> G10526 + GDP (R06127, EC 2.4.1.131). Catalysed by alpha-1,2-mannosyltransferase: ALG11 (141508515).
7. (GlcNAc)2 (Man)4 (PP-Dol)1 => (GlcNAc)2 (Man)5 (PP-Dol)1. G10526 + GDP-D-mannose <=> G00006 + GDP (R06128, EC 2.4.1.131). Catalysed by alpha-1,2-mannosyltransferase: ALG11.
8. (GlcNAc)2 (Man)5 (PP-Dol)1 => (GlcNAc)2 (Man)6 (PP-Dol)1. Dolichyl phosphate D-mannose + G00006 <=> Dolichyl phosphate + G10595 (R06258, EC 2.4.1.258). Catalysed by alpha-1,3-mannosyltransferase: ALG3 (141489028).
9. (GlcNAc)2 (Man)6 (PP-Dol)1 => (GlcNAc)2 (Man)7 (PP-Dol)1. Dolichyl phosphate D-mannose + G10595 <=> Dolichyl phosphate + G10596 (R06259, EC 2.4.1.259). Catalysed by alpha-1,2-mannosyltransferase: ALG9 (141508237).
10. (GlcNAc)2 (Man)7 (PP-Dol)1 => (GlcNAc)2 (Man)8 (PP-Dol)1. Dolichyl phosphate D-mannose + G10596 <=> Dolichyl phosphate + G10597 (R06260, EC 2.4.1.260). Catalysed by alpha-1,6-mannosyltransferase: ALG12 (141515549).
11. (GlcNAc)2 (Man)8 (PP-Dol)1 => (GlcNAc)2 (Man)9 (PP-Dol)1. Dolichyl phosphate D-mannose + G10597 <=> Dolichyl phosphate + G00007 (R06261, EC 2.4.1.261). Catalysed by alpha-1,2-mannosyltransferase: ALG9.
12. From the substrate of step 1: Dolichyl phosphate => Dolichyl beta-D-glucosyl phosphate. UDP-glucose + Dolichyl phosphate <=> UDP + Dolichyl beta-D-glucosyl phosphate (R01005, EC 2.4.1.117). Catalysed by dolichyl-phosphate beta-glucosyltransferase: ALG5 (141508545).
13. Dolichyl beta-D-glucosyl phosphate + (GlcNAc)2 (Man)9 (PP-Dol)1 => (Glc)1 (GlcNAc)2 (Man)9 (PP-Dol)1. Dolichyl D-glucosyl phosphate + G00007 <=> Dolichyl phosphate + G10598 (R06262, EC 2.4.1.267). Catalysed by alpha-1,3-glucosyltransferase: ALG6 (141512377).
14. (Glc)1 (GlcNAc)2 (Man)9 (PP-Dol)1 => (Glc)2 (GlcNAc)2 (Man)9 (PP-Dol)1. Dolichyl D-glucosyl phosphate + G10598 <=> Dolichyl phosphate + G10599 (R06263, EC 2.4.1.265). Catalysed by alpha-1,3-glucosyltransferase: ALG8 (141508394).
15. (Glc)2 (GlcNAc)2 (Man)9 (PP-Dol)1 => (Glc)3 (GlcNAc)2 (Man)9 (PP-Dol)1. Reaction R06264.

[Further reactions]
(Glc)3 (GlcNAc)2 (Man)9 (PP-Dol)1 + Protein asparagine => Dolichyl diphosphate + (Glc)3 (GlcNAc)2 (Man)9 (Asn)1. Protein asparagine + G00008 <=> Dolichyl diphosphate + G00009 (R05976, EC 2.4.99.18). Catalysed by dolichyl-diphosphooligosaccharide---protein glycosyltransferase subunit 4: OST4 (141504706); dolichyl-diphosphooligosaccharide---protein glycosyltransferase: STT3B (141494455), 141504976, STT3A (141508091); dolichyl-diphosphooligosaccharide---protein glycosyltransferase subunit 1 (ribophorin I): RPN1 (141496174); dolichyl-diphosphooligosaccharide---protein glycosyltransferase subunit 2 (ribophorin II): RPN2 (141505780); dolichyl-diphosphooligosaccharide---protein glycosyltransferase subunit DAD1/OST2: DAD1 (141521909); dolichyl-diphosphooligosaccharide---protein glycosyltransferase subunit DDOST/WBP1: DDOST (141509034); dolichyl-diphosphooligosaccharide---protein glycosyltransferase subunit MAGT1/TUSC3: MAGT1 (141503025), 141516592, TUSC3 (141517310); oligosaccharyltransferase complex subunit OSTC: 141500096, 141505185, 141519963; transmembrane protein 258: TMEM258 (141518925).
Dolichol => Dolichyl phosphate. CTP + Dolichol <=> CDP + Dolichyl phosphate (R01018, EC 2.7.1.108). Catalysed by dolichol kinase: DOLK (141505283).
GDP-mannose + Dolichyl phosphate => Dolichyl phosphate D-mannose. GDP-mannose + Dolichyl phosphate <=> GDP + Dolichyl phosphate D-mannose (R01009, EC 2.4.1.83). Catalysed by dolichol phosphate-mannose biosynthesis regulatory protein: DPM2 (141505321); dolichol-phosphate mannosyltransferase subunit 3: DPM3 (141513481).
(GlcNAc)2 (Man)5 (Asn)1 => (GlcNAc)3 (Man)5 (Asn)1. UDP-N-acetyl-D-glucosamine + G00012 <=> UDP + G00013 (R05983, EC 2.4.1.101). Catalysed by alpha-1,3-mannosyl-glycoprotein beta-1,2-N-acetylglucosaminyltransferase: MGAT1 (141514424).
Dolichyl diphosphate => Dolichyl phosphate. Dolichyl diphosphate + H2O <=> Dolichyl phosphate + Orthophosphate (R01004, EC 3.6.1.43). Catalysed by dolichyldiphosphatase: DOLPP1 (141505276).
Polyprenol => Dolichol. Dolichol + NADP+ <=> Polyprenol + NADPH + H+ (R12299, EC 1.3.1.94). Catalysed by 3-oxo-5-alpha-steroid 4-dehydrogenase 3 / polyprenol reductase: SRD5A3 (141517925).
Polyprenol => ditrans,polycis-Polyprenal. Polyprenol + NAD+ <=> ditrans,polycis-Polyprenal + NADH + H+ (R13402, EC 1.1.1.441). Catalysed by polyprenol dehydrogenase [NAD(P)H]: DHRSX (141506672).
ditrans,polycis-Polyprenal => Dolichal. Dolichal + NADP+ <=> ditrans,polycis-Polyprenal + NADPH + H+ (R13444, EC 1.3.1.94). Catalysed by 3-oxo-5-alpha-steroid 4-dehydrogenase 3 / polyprenol reductase: SRD5A3.
Dolichal => Dolichol. Dolichol + NADP+ <=> Dolichal + NADPH + H+ (R13403, EC 1.1.1.441). Catalysed by polyprenol dehydrogenase [NAD(P)H]: DHRSX.

[Interactions and regulation (reference wiring, genes placed by orthology)]
MAN1B1 is linked to MAN1A1/MAN1A2/MAN1C1 (relation type not given).
MAN1A1/MAN1A2/MAN1C1 is linked to MGAT1 (relation type not given).

[Other genes on the map]
ST6GAL2 (141491329): beta-galactoside alpha-2,6-sialyltransferase (sialyltransferase 2) [K00779; EC 2.4.3.1]

[Modules complete in this genome]
N-glycosylation by oligosaccharyltransferase (M00072)
N-glycan precursor trimming (M00073)
N-glycan biosynthesis, complex type (M00075)
